Organism: Vanilla planifolia
Source: MapMan bin assignment (PLAZA 5.0)

Genes assigned to this bin (2):
- HPP92_000344
- HPP92_003637

MapMan bin: Lipid metabolism > fatty acid biosynthesis > plastidial fatty acid synthase (ptFAS) system > termination of fatty acid chains > palmitoyl-ACP thioesterase (FATB)
Identifier: 5.1.4.7.2
Parent bin: Lipid metabolism > fatty acid biosynthesis > plastidial fatty acid synthase (ptFAS) system > termination of fatty acid chains
